Organism: Sphingobacterium paramultivorum. Proteins placed by automatic annotation (unreviewed entries).

Sub-pathway: glycine from L-serine
Step 1 of 1: glycine hydroxymethyltransferase (EC 2.1.2.1). Genes: glyA (HS960_16545, A0A7G5E588)
  (6R)-5,10-methylene-5,6,7,8-tetrahydrofolate + glycine + H2O = (6S)-5,6,7,8-tetrahydrofolate + L-serine [RHEA:15481]

Pathway: glycine biosynthesis (amino-acid biosynthesis) in Sphingobacterium paramultivorum.
